Path2Models BMID000000141759: Novobiocin biosynthesis
Organism: Dictyostelium discoideum AX4
1 reaction and 3 genes.
The model assigns no subsystems; reactions are grouped by the KEGG pathway of their KEGG reaction, so a group may be only a fragment of its pathway. Arrows are two-way because the pipeline did not curate directions.

1. L-tyrosine:2-oxoglutarate aminotransferase (MNXR32524_i), EC 2.6.1.1, 2.6.1.5, 2.6.1.57, 2.6.1.9
   2-oxoglutarate + L-tyrosine zwitterion <-> 3-(4-hydroxyphenyl)pyruvate + L-glutamate  (intracellular)
   Genes: tat [DDB_G0287515] or aatA [DDB_G0268664] or aatB [DDB_G0282493]